Organism: Rhynchosporium graminicola. Proteins placed by automatic annotation (unreviewed entries).

Sub-pathway: acetoacetyl-CoA from succinyl-CoA
Step 1 of 1: 3-oxoacid CoA-transferase (EC 2.8.3.5). Genes: RCO7_02065 (A0A1E1KWK3), RCO7_11121 (A0A1E1LNN1)
  a 3-oxo acid + succinyl-CoA = a 3-oxoacyl-CoA + succinate [RHEA:24564]

Pathway: succinyl-CoA degradation (ketone metabolism) in Rhynchosporium graminicola.
